Clusters of the STRING functional association network
Organism: Oryza glaberrima
Each line gives the genes, then the name.

I1P4B2_ORYGL, I1PDV4_ORYGL, I1PFR0_ORYGL, I1PTZ2_ORYGL, I1PUL5_ORYGL, I1Q1S1_ORYGL, I1Q937_ORYGL, I1QGA8_ORYGL -> Mixed, incl. Pentatricopeptide repeat-containing protein PPR5-like, and mRNA stabilization
I1NT60_ORYGL, I1P8S5_ORYGL, I1PFF3_ORYGL, I1PKP8_ORYGL, I1PLK0_ORYGL, I1PTY1_ORYGL, I1QHD6_ORYGL, I1QTV1_ORYGL, I1QW66_ORYGL, I1R2A0_ORYGL -> Mixed, incl. Degradation of aromatic compounds, and Mitochondrial translation
I1NT60_ORYGL, I1P8S5_ORYGL, I1PFF3_ORYGL, I1PTY1_ORYGL, I1QTV1_ORYGL -> Mixed, incl. Mitochondrial translation, and Pentacotripeptide-repeat region of PRORP
I1PKP8_ORYGL, I1PLK0_ORYGL, I1QHD6_ORYGL, I1QW66_ORYGL, I1R2A0_ORYGL -> Degradation of aromatic compounds, and Pyruvate metabolism
I1NLJ9_ORYGL, I1NNZ3_ORYGL, I1NP47_ORYGL, I1NRT3_ORYGL, I1NSJ3_ORYGL, I1NSP5_ORYGL, I1NSP6_ORYGL, I1NTN4_ORYGL, I1NUL8_ORYGL, I1NXL5_ORYGL, I1NXR7_ORYGL, I1NY99_ORYGL, I1NZ98_ORYGL, I1P0G0_ORYGL, I1P0K5_ORYGL, I1P1L8_ORYGL, I1P3Y8_ORYGL, I1P4H4_ORYGL, I1P4H5_ORYGL, I1P5J2_ORYGL, I1P6M5_ORYGL, I1P8Y9_ORYGL, I1PAM4_ORYGL, I1PE24_ORYGL, I1PF07_ORYGL, I1PG26_ORYGL, I1PLY9_ORYGL, I1PMW1_ORYGL, I1PPJ0_ORYGL, I1PTD5_ORYGL, I1PVM1_ORYGL, I1Q2N2_ORYGL, I1Q4A7_ORYGL, I1Q4C3_ORYGL, I1Q6I5_ORYGL, I1Q748_ORYGL, I1QCS8_ORYGL, I1QEI6_ORYGL, I1QGM3_ORYGL, I1QIU2_ORYGL, I1QQB1_ORYGL, I1QYZ0_ORYGL -> EML4 and NUDC in mitotic spindle formation, and Dynein complex
I1NN84_ORYGL, I1PDN5_ORYGL, I1PFV2_ORYGL, I1PKW1_ORYGL, I1PUZ8_ORYGL, I1Q6L0_ORYGL, I1QT14_ORYGL, I1QXV6_ORYGL, I1R2I0_ORYGL, I1R3Q8_ORYGL, I1R4H3_ORYGL -> Mostly uncharacterized, incl. Chloroplast mRNA modification, and E3 ubiquitin-protein ligase BOI-like
I1PDN5_ORYGL, I1PFV2_ORYGL, I1PUZ8_ORYGL, I1Q6L0_ORYGL, I1R2I0_ORYGL, I1R3Q8_ORYGL -> Chloroplast mRNA modification, and Pentatricopeptide repeat-containing protein At4g14850-like, plant
I1NLJ9_ORYGL, I1NNZ3_ORYGL, I1NRT3_ORYGL, I1NSJ3_ORYGL, I1NSP5_ORYGL, I1NSP6_ORYGL, I1NTN4_ORYGL, I1NUL8_ORYGL, I1NXL5_ORYGL, I1NXR7_ORYGL, I1NY99_ORYGL, I1NZ98_ORYGL, I1P0G0_ORYGL, I1P0K5_ORYGL, I1P1L8_ORYGL, I1P4H4_ORYGL, I1P4H5_ORYGL, I1P5J2_ORYGL, I1P6M5_ORYGL, I1P8Y9_ORYGL, I1PAM4_ORYGL, I1PE24_ORYGL, I1PF07_ORYGL, I1PG26_ORYGL, I1PLY9_ORYGL, I1PPJ0_ORYGL, I1PVM1_ORYGL, I1Q2N2_ORYGL, I1Q4A7_ORYGL, I1Q4C3_ORYGL, I1Q6I5_ORYGL, I1Q748_ORYGL, I1QCS8_ORYGL, I1QEI6_ORYGL, I1QGM3_ORYGL, I1QQB1_ORYGL, I1QYZ0_ORYGL -> EML4 and NUDC in mitotic spindle formation, and Dynein light chain, type 1/2
I1NLJ9_ORYGL, I1NSJ3_ORYGL, I1NSP5_ORYGL, I1NSP6_ORYGL, I1NTN4_ORYGL, I1NXL5_ORYGL, I1NXR7_ORYGL, I1NY99_ORYGL, I1NZ98_ORYGL, I1P0G0_ORYGL, I1P0K5_ORYGL, I1P1L8_ORYGL, I1P4H4_ORYGL, I1P4H5_ORYGL, I1P5J2_ORYGL, I1P6M5_ORYGL, I1P8Y9_ORYGL, I1PAM4_ORYGL, I1PE24_ORYGL, I1PF07_ORYGL, I1PG26_ORYGL, I1PPJ0_ORYGL, I1PVM1_ORYGL, I1Q4A7_ORYGL, I1Q4C3_ORYGL, I1Q6I5_ORYGL, I1Q748_ORYGL, I1QEI6_ORYGL, I1QGM3_ORYGL, I1QQB1_ORYGL, I1QYZ0_ORYGL -> EML4 and NUDC in mitotic spindle formation, and Dynein light chain type 1
I1P2W3_ORYGL, I1P8T6_ORYGL, I1PHG2_ORYGL, I1PLR0_ORYGL, I1PW95_ORYGL, I1QFI0_ORYGL, I1QIH4_ORYGL, I1QVZ2_ORYGL, I1QZ23_ORYGL, I1R1M1_ORYGL, I1R6S5_ORYGL -> Mixed, incl. Galactolipase activity, and DYW family of nucleic acid deaminases
I1P2W3_ORYGL, I1PHG2_ORYGL, I1QIH4_ORYGL, I1QVZ2_ORYGL, I1QZ23_ORYGL, I1R6S5_ORYGL -> Galactolipase activity, and E motif
I1P8T6_ORYGL, I1PLR0_ORYGL, I1PW95_ORYGL, I1QFI0_ORYGL, I1R1M1_ORYGL -> Mixed, incl. Pentacotripeptide-repeat region of PRORP, and E+ motif
I1NLJ9_ORYGL, I1NSJ3_ORYGL, I1NSP5_ORYGL, I1NTN4_ORYGL, I1NXL5_ORYGL, I1NXR7_ORYGL, I1NY99_ORYGL, I1P0G0_ORYGL, I1P0K5_ORYGL, I1P4H4_ORYGL, I1P4H5_ORYGL, I1P5J2_ORYGL, I1P6M5_ORYGL, I1P8Y9_ORYGL, I1PE24_ORYGL, I1PF07_ORYGL, I1PG26_ORYGL, I1PPJ0_ORYGL, I1PVM1_ORYGL, I1Q4A7_ORYGL, I1Q6I5_ORYGL, I1QEI6_ORYGL, I1QGM3_ORYGL, I1QQB1_ORYGL, I1QYZ0_ORYGL -> Mixed, incl. Tubulin, and Microtubule plus end polymerase
I1NQ38_ORYGL, I1P8X0_ORYGL, I1PD16_ORYGL, I1PQG2_ORYGL, I1Q179_ORYGL, I1QX75_ORYGL -> Triacylglycerol lipase OBL1-like, and Pentatricopeptide repeat-containing protein At4g14850-like, plant
I1NLJ9_ORYGL, I1NSP5_ORYGL, I1NTN4_ORYGL, I1NXL5_ORYGL, I1NY99_ORYGL, I1P0G0_ORYGL, I1P0K5_ORYGL, I1P5J2_ORYGL, I1P6M5_ORYGL, I1P8Y9_ORYGL, I1PE24_ORYGL, I1PF07_ORYGL, I1PG26_ORYGL, I1PVM1_ORYGL, I1Q4A7_ORYGL, I1Q6I5_ORYGL, I1QEI6_ORYGL, I1QGM3_ORYGL, I1QQB1_ORYGL, I1QYZ0_ORYGL -> Mixed, incl. Tubulin, and Microtubule plus end polymerase
I1NSP5_ORYGL, I1NTN4_ORYGL, I1NXL5_ORYGL, I1P0K5_ORYGL, I1P6M5_ORYGL, I1P8Y9_ORYGL, I1PE24_ORYGL, I1PF07_ORYGL, I1PG26_ORYGL, I1Q4A7_ORYGL, I1Q6I5_ORYGL, I1QEI6_ORYGL, I1QQB1_ORYGL, I1QYZ0_ORYGL -> Tubulin, and XMAP215 family
I1NXL5_ORYGL, I1P0K5_ORYGL, I1P8Y9_ORYGL, I1PE24_ORYGL, I1QQB1_ORYGL, I1QYZ0_ORYGL -> Tubulin, and Centriole
I1NKP8_ORYGL, I1NNS9_ORYGL, I1NNT2_ORYGL, I1NP02_ORYGL, I1NQX9_ORYGL, I1NQY0_ORYGL, I1NUZ1_ORYGL, I1NUZ4_ORYGL, I1NW94_ORYGL, I1NWF4_ORYGL, I1NY27_ORYGL, I1NYG3_ORYGL, I1NYH8_ORYGL, I1NZH7_ORYGL, I1NZI4_ORYGL, I1PA30_ORYGL, I1PD46_ORYGL, I1PD48_ORYGL, I1PFM0_ORYGL, I1PHM2_ORYGL, I1PJA8_ORYGL, I1PJF1_ORYGL, I1PJF2_ORYGL, I1PL25_ORYGL, I1PMB9_ORYGL, I1PN83_ORYGL, I1PP67_ORYGL, I1PQ01_ORYGL, I1PQ72_ORYGL, I1PS90_ORYGL, I1PSK3_ORYGL, I1PT60_ORYGL, I1PTF8_ORYGL, I1PV05_ORYGL, I1PV67_ORYGL, I1PZ59_ORYGL, I1PZQ3_ORYGL, I1Q038_ORYGL, I1Q2H9_ORYGL, I1Q3A1_ORYGL, I1QDP8_ORYGL, I1QG64_ORYGL, I1QIF3_ORYGL, I1QLQ6_ORYGL, I1QN99_ORYGL, I1QPR0_ORYGL, I1QXU2_ORYGL, I1R2K8_ORYGL, I1R2N2_ORYGL, I1R3H3_ORYGL, I1R3H4_ORYGL, I1R568_ORYGL, I1R5V2_ORYGL, I1R786_ORYGL, I1R870_ORYGL -> Mixed, incl. ABC transporter transmembrane region, and Methylesterase/Alpha-hydroxynitrile lyase
I1NKP8_ORYGL, I1NNS9_ORYGL, I1NNT2_ORYGL, I1NQX9_ORYGL, I1NQY0_ORYGL, I1NUZ1_ORYGL, I1NUZ4_ORYGL, I1NW94_ORYGL, I1NWF4_ORYGL, I1NY27_ORYGL, I1NYG3_ORYGL, I1NZH7_ORYGL, I1NZI4_ORYGL, I1PA30_ORYGL, I1PD46_ORYGL, I1PD48_ORYGL, I1PFM0_ORYGL, I1PHM2_ORYGL, I1PJA8_ORYGL, I1PJF1_ORYGL, I1PJF2_ORYGL, I1PL25_ORYGL, I1PMB9_ORYGL, I1PN83_ORYGL, I1PP67_ORYGL, I1PQ01_ORYGL, I1PQ72_ORYGL, I1PS90_ORYGL, I1PSK3_ORYGL, I1PT60_ORYGL, I1PTF8_ORYGL, I1PV05_ORYGL, I1PV67_ORYGL, I1PZ59_ORYGL, I1PZQ3_ORYGL, I1Q038_ORYGL, I1QG64_ORYGL, I1QIF3_ORYGL, I1QLQ6_ORYGL, I1QN99_ORYGL, I1QPR0_ORYGL, I1QXU2_ORYGL, I1R3H3_ORYGL, I1R3H4_ORYGL, I1R568_ORYGL, I1R5V2_ORYGL, I1R786_ORYGL, I1R870_ORYGL -> ABC transporter transmembrane region, and ABC-2 type transporter
I1NKP8_ORYGL, I1NNS9_ORYGL, I1NNT2_ORYGL, I1NQX9_ORYGL, I1NQY0_ORYGL, I1NUZ4_ORYGL, I1NW94_ORYGL, I1NY27_ORYGL, I1NZH7_ORYGL, I1NZI4_ORYGL, I1PA30_ORYGL, I1PD46_ORYGL, I1PFM0_ORYGL, I1PHM2_ORYGL, I1PJA8_ORYGL, I1PJF1_ORYGL, I1PJF2_ORYGL, I1PL25_ORYGL, I1PN83_ORYGL, I1PQ01_ORYGL, I1PQ72_ORYGL, I1PS90_ORYGL, I1PSK3_ORYGL, I1PT60_ORYGL, I1PV67_ORYGL, I1PZ59_ORYGL, I1PZQ3_ORYGL, I1Q038_ORYGL, I1QG64_ORYGL, I1QIF3_ORYGL, I1QLQ6_ORYGL, I1QN99_ORYGL, I1QPR0_ORYGL, I1QXU2_ORYGL, I1R3H3_ORYGL, I1R568_ORYGL, I1R5V2_ORYGL, I1R786_ORYGL, I1R870_ORYGL -> ABC transporter transmembrane region, and ABC transporters in lipid homeostasis
I1NKP8_ORYGL, I1NNS9_ORYGL, I1NQX9_ORYGL, I1NQY0_ORYGL, I1NW94_ORYGL, I1NY27_ORYGL, I1NZH7_ORYGL, I1NZI4_ORYGL, I1PA30_ORYGL, I1PFM0_ORYGL, I1PHM2_ORYGL, I1PJF1_ORYGL, I1PJF2_ORYGL, I1PL25_ORYGL, I1PN83_ORYGL, I1PQ01_ORYGL, I1PQ72_ORYGL, I1PSK3_ORYGL, I1PT60_ORYGL, I1PZ59_ORYGL, I1PZQ3_ORYGL, I1QG64_ORYGL, I1QLQ6_ORYGL, I1QN99_ORYGL, I1QPR0_ORYGL, I1QXU2_ORYGL, I1R568_ORYGL, I1R5V2_ORYGL, I1R786_ORYGL, I1R870_ORYGL -> ABC transporter transmembrane region, and ABC transporter
I1NKP8_ORYGL, I1NQY0_ORYGL, I1NW94_ORYGL, I1NY27_ORYGL, I1NZH7_ORYGL, I1NZI4_ORYGL, I1PA30_ORYGL, I1PFM0_ORYGL, I1PHM2_ORYGL, I1PJF1_ORYGL, I1PJF2_ORYGL, I1PL25_ORYGL, I1PN83_ORYGL, I1PQ01_ORYGL, I1PQ72_ORYGL, I1PSK3_ORYGL, I1PT60_ORYGL, I1PZ59_ORYGL, I1PZQ3_ORYGL, I1QG64_ORYGL, I1QLQ6_ORYGL, I1QXU2_ORYGL, I1R5V2_ORYGL, I1R786_ORYGL, I1R870_ORYGL -> ABC-type xenobiotic transporter activity, and Type 1 protein exporter
I1NKP8_ORYGL, I1NQY0_ORYGL, I1NW94_ORYGL, I1NY27_ORYGL, I1NZH7_ORYGL, I1NZI4_ORYGL, I1PFM0_ORYGL, I1PJF1_ORYGL, I1PJF2_ORYGL, I1PL25_ORYGL, I1PQ01_ORYGL, I1PQ72_ORYGL, I1PSK3_ORYGL, I1PZ59_ORYGL, I1PZQ3_ORYGL, I1QG64_ORYGL, I1QLQ6_ORYGL, I1QXU2_ORYGL, I1R786_ORYGL, I1R870_ORYGL -> ABC-type xenobiotic transporter activity, and Type 1 protein exporter
I1NKP8_ORYGL, I1NQY0_ORYGL, I1NW94_ORYGL, I1NZI4_ORYGL, I1PJF1_ORYGL, I1PJF2_ORYGL, I1PQ01_ORYGL, I1PZQ3_ORYGL, I1QG64_ORYGL, I1QXU2_ORYGL, I1R786_ORYGL, I1R870_ORYGL -> ABC-type xenobiotic transporter activity
I1NW94_ORYGL, I1NZI4_ORYGL, I1PJF2_ORYGL, I1PQ01_ORYGL, I1PZQ3_ORYGL, I1QXU2_ORYGL -> ABC transporter C family, six-transmembrane helical domain 2
I1NY27_ORYGL, I1PFM0_ORYGL, I1PL25_ORYGL, I1PSK3_ORYGL, I1PZ59_ORYGL -> ABC transporter, and Mitochondrial ABC transporters
I1NUZ4_ORYGL, I1PJA8_ORYGL, I1PV67_ORYGL, I1Q038_ORYGL, I1R3H3_ORYGL -> Methylesterase/Alpha-hydroxynitrile lyase, and ABC transporters in lipid homeostasis
I1NWF4_ORYGL, I1NYG3_ORYGL, I1PMB9_ORYGL, I1PP67_ORYGL, I1PV05_ORYGL -> Mixed, incl. AAA domain, putative AbiEii toxin, Type IV TA system, and ATP-binding cassette transporter, PDR-like subfamily G, domain 1
I1NS06_ORYGL, I1NVP7_ORYGL, I1P5E4_ORYGL, I1PAQ9_ORYGL, I1PE87_ORYGL, I1PNP0_ORYGL, I1PQ44_ORYGL, I1PVG4_ORYGL, I1QDV3_ORYGL, I1R094_ORYGL -> Mixed, incl. ABC transporter, CbiO/EcfA subunit, and Suppression of apoptosis
I1NVP7_ORYGL, I1PE87_ORYGL, I1PNP0_ORYGL, I1PQ44_ORYGL, I1QDV3_ORYGL -> Mixed, incl. Suppression of apoptosis, and Mitochondrial ABC transporters
I1NTN4_ORYGL, I1P6M5_ORYGL, I1PF07_ORYGL, I1Q4A7_ORYGL, I1Q6I5_ORYGL -> Tubulin, and Dynein
I1NPN5_ORYGL, I1NR73_ORYGL, I1NRC8_ORYGL, I1NT34_ORYGL, I1P0W6_ORYGL, I1P2B7_ORYGL, I1P3B6_ORYGL, I1P5M6_ORYGL, I1P7R1_ORYGL, I1PA45_ORYGL, I1PEP4_ORYGL, I1PFC1_ORYGL, I1PJ08_ORYGL, I1PJG1_ORYGL, I1PRZ4_ORYGL, I1PRZ6_ORYGL, I1PSL2_ORYGL, I1PTA8_ORYGL, I1PXH0_ORYGL, I1PYL8_ORYGL, I1Q309_ORYGL, I1Q481_ORYGL, I1Q5T2_ORYGL, I1Q9K2_ORYGL, I1Q9U8_ORYGL, I1QB79_ORYGL, I1QDQ1_ORYGL, I1QFZ5_ORYGL, I1QH97_ORYGL, I1QI18_ORYGL, I1QLA8_ORYGL, I1QM27_ORYGL, I1QMB6_ORYGL, I1QN06_ORYGL, I1QPR1_ORYGL, I1QST4_ORYGL, I1QUP7_ORYGL, I1QUR6_ORYGL, I1QUY4_ORYGL, I1QY69_ORYGL, I1R6N9_ORYGL -> ABC-2 type transporter, and Protein histidine kinase activity
I1NPN5_ORYGL, I1NR73_ORYGL, I1NT34_ORYGL, I1P0W6_ORYGL, I1P5M6_ORYGL, I1P7R1_ORYGL, I1PA45_ORYGL, I1PEP4_ORYGL, I1PFC1_ORYGL, I1PJ08_ORYGL, I1PJG1_ORYGL, I1PRZ4_ORYGL, I1PRZ6_ORYGL, I1PSL2_ORYGL, I1PTA8_ORYGL, I1PXH0_ORYGL, I1PYL8_ORYGL, I1Q481_ORYGL, I1Q5T2_ORYGL, I1Q9K2_ORYGL, I1Q9U8_ORYGL, I1QB79_ORYGL, I1QDQ1_ORYGL, I1QFZ5_ORYGL, I1QH97_ORYGL, I1QI18_ORYGL, I1QM27_ORYGL, I1QN06_ORYGL, I1QPR1_ORYGL, I1QUP7_ORYGL, I1QUR6_ORYGL, I1QUY4_ORYGL, I1QY69_ORYGL, I1R6N9_ORYGL -> Mixed, incl. ABC-2 type transporter, and Protein histidine kinase activity
I1NR73_ORYGL, I1P0W6_ORYGL, I1P5M6_ORYGL, I1PEP4_ORYGL, I1PFC1_ORYGL, I1PJ08_ORYGL, I1PJG1_ORYGL, I1PSL2_ORYGL, I1PXH0_ORYGL, I1Q481_ORYGL, I1Q5T2_ORYGL, I1Q9K2_ORYGL, I1Q9U8_ORYGL, I1QN06_ORYGL, I1QUR6_ORYGL, I1QUY4_ORYGL, I1R6N9_ORYGL -> Mixed, incl. GAF domain, and TMEM222/RTE1
I1NR73_ORYGL, I1P0W6_ORYGL, I1P5M6_ORYGL, I1PEP4_ORYGL, I1PJ08_ORYGL, I1PSL2_ORYGL, I1PXH0_ORYGL, I1Q5T2_ORYGL, I1Q9K2_ORYGL, I1QUR6_ORYGL -> GAF domain, and TMEM222/RTE1
I1NR73_ORYGL, I1PSL2_ORYGL, I1PXH0_ORYGL, I1Q5T2_ORYGL, I1Q9K2_ORYGL -> TMEM222/RTE1, and Alkene binding
I1NPN5_ORYGL, I1NT34_ORYGL, I1P7R1_ORYGL, I1PA45_ORYGL, I1PRZ4_ORYGL, I1PRZ6_ORYGL, I1PTA8_ORYGL, I1PYL8_ORYGL, I1QB79_ORYGL, I1QDQ1_ORYGL, I1QFZ5_ORYGL, I1QH97_ORYGL, I1QI18_ORYGL, I1QPR1_ORYGL, I1QUP7_ORYGL, I1QY69_ORYGL -> ABC-2 type transporter, and Long-chain-alcohol oxidase activity
I1NPN5_ORYGL, I1NT34_ORYGL, I1P7R1_ORYGL, I1PA45_ORYGL, I1PRZ4_ORYGL, I1PRZ6_ORYGL, I1PTA8_ORYGL, I1PYL8_ORYGL, I1QFZ5_ORYGL, I1QY69_ORYGL -> Casparian strip, and Efflux transmembrane transporter activity
I1NPN5_ORYGL, I1PRZ6_ORYGL, I1PYL8_ORYGL, I1QFZ5_ORYGL, I1QY69_ORYGL -> Efflux transmembrane transporter activity, and CAAX-box protein processing
I1NRC8_ORYGL, I1P2B7_ORYGL, I1P3B6_ORYGL, I1Q309_ORYGL, I1QLA8_ORYGL -> Plant PDR ABC transporter associated, and Long-chain-alcohol oxidase activity
